Atrazine degradation - Komagataeibacter rhaeticus
KEGG pathway kre00791
Organism: Komagataeibacter rhaeticus (Prokaryotes > Bacteria > Alphaproteobacteria > Komagataeibacter)
Derived from the reference map by orthology, which does not show that the pathway is active here.
Class: Metabolism > Xenobiotics biodegradation and metabolism

[Reactions]
Urea-1-carboxylate => CO2. Urea-1-carboxylate + H2O <=> 2 CO2 + 2 Ammonia (R00005, EC 3.5.1.54). Catalysed by allophanate hydrolase: atzF (GWK63_09720).
Cyanuric acid => 1-Carboxybiuret. Cyanuric acid + H2O <=> 1-Carboxybiuret (R12332, EC 3.5.2.15). Catalysed by cyanuric acid amidohydrolase: GWK63_09735.
1-Carboxybiuret => Urea-1,3-dicarboxylate. 1-Carboxybiuret + H2O <=> Urea-1,3-dicarboxylate + Ammonia (R12333, EC 3.5.1.131). Catalysed by 1-carboxybiuret hydrolase: GWK63_04125.
Biuret => Urea-1-carboxylate. Biuret + H2O <=> Urea-1-carboxylate + Ammonia (R05563, EC 3.5.1.84). Catalysed by biuret amidohydrolase: GWK63_09730.
